UDP-N-acetyl-alpha-D-glucosamine biosynthesis in Isobaculum melis

Class: Nucleotide-sugar biosynthesis. Proteins placed by automatic annotation (unreviewed entries).

Sub-pathway: UDP-N-acetyl-alpha-D-glucosamine from N-acetyl-alpha-D-glucosamine 1-phosphate
Step 1 of 1: UDP-N-acetylglucosamine diphosphorylase (EC 2.7.7.23); glucosamine-1-phosphate N-acetyltransferase (EC 2.3.1.157). Genes: glmU (SAMN04488559_10823, A0A1H9SM80)
  N-acetyl-alpha-D-glucosamine 1-phosphate + UTP + H(+) = UDP-N-acetyl-alpha-D-glucosamine + diphosphate [RHEA:13509]
  alpha-D-glucosamine 1-phosphate + acetyl-CoA = N-acetyl-alpha-D-glucosamine 1-phosphate + CoA + H(+) [RHEA:13725]
